SRR22360834_bin.10 (ParkinsonLab/Chicken_microbiome): peptidoglycan maturation (meso-diaminopimelate containing)
Organism: Candidatus Heritagella intestinalis
5 reactions and 1 gene.

1. murein D,D-carboxypeptidase (murein5p5p) (periplasm), EC 3.4.16.4
   H2O + two linked disacharide pentapeptide murein units (uncrosslinked, middle of chain) <-> D-Alanine + two linked disacharide pentapeptide and tetrapeptide murein units (uncrosslinked, middle of chain)  (cytosol)
   Genes: k141_55489_4052_5872

2. murein D,D-carboxypeptidase (murein5px4p) (periplasm), EC 3.4.16.4
   D-Alanine + two disacharide linked murein units, tetrapeptide corsslinked tetrapeptide (A2pm->D-ala) (middle of chain) -> H2O + two disacharide linked murein units, pentapeptide crosslinked tetrapeptide (A2pm->D-ala) (middle of chain)  (cytosol)
   Genes: k141_55489_4052_5872

3. murein D,D-carboxypeptidase (murein5px4px4p) (periplasm), EC 3.4.16.4
   D-Alanine + three disacharide linked murein units (tetrapeptide crosslinked tetrapeptide (A2pm->D-ala) & tetrapeptide corsslinked tetrapeptide (A2pm->D-ala)) (middle of chain) -> H2O + three disacharide linked murein units (pentapeptide crosslinked tetrapeptide (A2pm->D-ala) tetrapeptide corsslinked tetrapeptide (A2pm->D-ala)) (middle of chain)  (cytosol)
   Genes: k141_55489_4052_5872

4. murein D,D-carboxypeptidase (murein5p4p) (periplasm), EC 3.4.16.4
   H2O + two linked disacharide pentapeptide and tetrapeptide murein units (uncrosslinked, middle of chain) <-> D-Alanine + two linked disacharide tetrapeptide murein units (uncrosslinked, middle of chain)  (cytosol)
   Genes: k141_55489_4052_5872

5. murein D,D-carboxypeptidase (murein5p3p) (periplasm), EC 3.4.16.4
   H2O + two linked disacharide pentapeptide and tripeptide murein units (uncrosslinked, middle of chain) <-> D-Alanine + two linked disacharide tetrapeptide and tripeptide murein units (uncrosslinked, middle of chain)  (cytosol)
   Genes: k141_55489_4052_5872